AT1G29160 targets
Arabidopsis thaliana, PlantRegMap

Targets with a motif in open or footprinted chromatin (1968):
4CL5, A/N-InvD, AAE2, AAH, AAP3, AAP5, ABCA1, ABCB13, ABCB15, ABCB27, ABCB28, ABCB6, ABCC8, ABCD1, ABCG25, ABCG40, ABCI10, ABCI20, ABCI7, ABO5, ACA4, ACA8, ACBP1, ACBP3, ACHT5,
ACR8, ACS11, ACT12, ADC2, ADCL, ADF5, ADR1-L1, ADT4, AFB2, AGD1, AGD6, AGG3, AGL16, AGL17, AGL31, AGL65, AGO2, AGP1, AGP18, AGP3, AGP9, AGT, AGT3, AIL7, AIR3,
AIR9, AKINBETA1, AKR4C8, AL4, AL6, AL7, ALATS, ALDH3H1, ALG12, ALG3, ALIS1, ALMT9, alpha-ADR, ALPHA-SNAP1, ALY2, AN3, ANL2, AOS, APE2, APEM9, APR2, APT1, APY1, ARAC5, ARF11,
ARF17, ARF2, ARF4, ARF6, ARI13, ARI15, ARK2, ARLA1C, AS1, ASD1, ASE2, AT-HSFB2B, AT-P4H-1, AT1G01810, AT1G01840, AT1G02070, AT1G02260, AT1G02380, AT1G02620, AT1G02890, AT1G02990, AT1G03200, AT1G03260, AT1G03270, AT1G03280,
AT1G03730, AT1G04445, AT1G04990, AT1G05140, AT1G05860, AT1G06148, AT1G06420, AT1G06650, AT1G06690, AT1G06840, AT1G06900, AT1G07128, AT1G07210, AT1G07220, AT1G07550, AT1G07990, AT1G08040, AT1G08050, AT1G08110, AT1G08170, AT1G08400, AT1G08410, AT1G08760, AT1G09060, AT1G09440,
AT1G09460, AT1G09620, AT1G09645, AT1G09660, AT1G09710, AT1G10120, AT1G10220, AT1G10280, AT1G10730, AT1G10865, AT1G10900, AT1G11020, AT1G11860, AT1G11960, AT1G11970, AT1G12120, AT1G12330, AT1G13195, AT1G13380, AT1G13820, AT1G13880, AT1G13930, AT1G14185, AT1G14460, AT1G14650,
AT1G14910, AT1G14990, AT1G15010, AT1G15090, AT1G15290, AT1G15400, AT1G15430, AT1G15650, AT1G15740, AT1G15760, AT1G15800, AT1G15810, AT1G15890, AT1G16000, AT1G16100, AT1G16170, AT1G16180, AT1G17340, AT1G17520, AT1G17665, AT1G17940, AT1G18415, AT1G18440, AT1G18745, AT1G19660,
AT1G19880, AT1G20120, AT1G20170, AT1G20180, AT1G20220, AT1G20380, AT1G20500, AT1G20800, AT1G20810, AT1G21200, AT1G21350, AT1G21520, AT1G21738, AT1G21740, AT1G22403, AT1G22520, AT1G22900, AT1G22980, AT1G23830, AT1G24010, AT1G24210, AT1G24440, AT1G26640, AT1G26650, AT1G26740,
AT1G26750, AT1G26771, AT1G26800, AT1G26850, AT1G27120, AT1G27150, AT1G27290, AT1G28190, AT1G28660, AT1G29160, AT1G29240, AT1G29290, AT1G29357, AT1G30080, AT1G30320, AT1G30660, AT1G30740, AT1G30800, AT1G30845, AT1G31130, AT1G31772, AT1G31940, AT1G33700, AT1G33950, AT1G33970,
AT1G35255, AT1G35490, AT1G45010, AT1G47970, AT1G48040, AT1G48080, AT1G48170, AT1G48745, AT1G49170, AT1G49640, AT1G49790, AT1G49840, AT1G49850, AT1G50570, AT1G50890, AT1G50930, AT1G51350, AT1G51570, AT1G52190, AT1G52300, AT1G52350, AT1G52360, AT1G52370, AT1G53380, AT1G54020,
AT1G54217, AT1G54730, AT1G55475, AT1G56050, AT1G56080, AT1G56085, AT1G56230, AT1G56720, AT1G57700, AT1G58400, AT1G58590, AT1G60070, AT1G60230, AT1G60610, AT1G60890, AT1G61100, AT1G61350, AT1G61480, AT1G61730, AT1G62870, AT1G63110, AT1G63580, AT1G63840, AT1G63855, AT1G64210,
AT1G64300, AT1G64850, AT1G65010, AT1G65486, AT1G66890, AT1G67050, AT1G67060, AT1G67210, AT1G67250, AT1G67310, AT1G67410, AT1G67460, AT1G67470, AT1G67520, AT1G67530, AT1G68160, AT1G68220, AT1G68330, AT1G68340, AT1G68430, AT1G68552, AT1G68660, AT1G68780, AT1G69000, AT1G69170,
AT1G69250, AT1G69360, AT1G69790, AT1G69910, AT1G69980, AT1G70250, AT1G70590, AT1G70740, AT1G70810, AT1G70900, AT1G71110, AT1G71410, AT1G71530, AT1G72160, AT1G72170, AT1G72800, AT1G73130, AT1G73400, AT1G73490, AT1G73760, AT1G73770, AT1G73850, AT1G73980, AT1G74470, AT1G74510,
AT1G74545, AT1G74570, AT1G74580, AT1G74780, AT1G74800, AT1G74860, AT1G74990, AT1G75060, AT1G75200, AT1G75210, AT1G75230, AT1G75388, AT1G75740, AT1G75860, AT1G75870, AT1G75890, AT1G75970, AT1G76350, AT1G76480, AT1G76660, AT1G76820, AT1G76830, AT1G76880, AT1G76994, AT1G77060,
AT1G77190, AT1G77250, AT1G77460, AT1G77500, AT1G77580, AT1G77680, AT1G77770, AT1G77890, AT1G78310, AT1G78480, AT1G78790, AT1G78810, AT1G78865, AT1G78880, AT1G78882, AT1G78895, AT1G79020, AT1G79080, AT1G79640, AT1G79980, AT1G79990, AT1G80030, AT1G80060, AT1G80280, AT1G80745,
AT1G80831, AT2G01130, AT2G01210, AT2G01600, AT2G02870, AT2G03140, AT2G03505, AT2G04795, AT2G05760, AT2G05786, AT2G07739, AT2G07764, AT2G10940, AT2G13290, AT2G13660, AT2G14045, AT2G14870, AT2G14880, AT2G16595, AT2G16660, AT2G16790, AT2G16800, AT2G17060, AT2G17300, AT2G17630,
AT2G17990, AT2G18600, AT2G18740, AT2G18910, AT2G19310, AT2G19700, AT2G19710, AT2G20480, AT2G21235, AT2G21640, AT2G23680, AT2G23700, AT2G23830, AT2G24140, AT2G24440, AT2G24550, AT2G25430, AT2G25480, AT2G25790, AT2G26920, AT2G27228, AT2G27850, AT2G28140, AT2G28320, AT2G28660,
AT2G29430, AT2G29500, AT2G29520, AT2G29679, AT2G29930, AT2G30160, AT2G30700, AT2G30720, AT2G30945, AT2G31090, AT2G31490, AT2G32070, AT2G32840, AT2G32905, AT2G33360, AT2G33390, AT2G33435, AT2G33620, AT2G34110, AT2G34140, AT2G34480, AT2G34590, AT2G34750, AT2G35040, AT2G35050,
AT2G35080, AT2G35090, AT2G35155, AT2G35390, AT2G35410, AT2G35640, AT2G35880, AT2G36170, AT2G36290, AT2G36540, AT2G36550, AT2G36600, AT2G36680, AT2G36810, AT2G36835, AT2G37035, AT2G37100, AT2G37520, AT2G37530, AT2G37610, AT2G37890, AT2G38000, AT2G38160, AT2G38250, AT2G38365,
AT2G38610, AT2G38660, AT2G38690, AT2G38695, AT2G38800, AT2G38970, AT2G39170, AT2G39300, AT2G39390, AT2G39410, AT2G39980, AT2G40120, AT2G40360, AT2G40520, AT2G41040, AT2G41250, AT2G41330, AT2G41980, AT2G42110, AT2G42140, AT2G42388, AT2G42520, AT2G42700, AT2G43120, AT2G43386,
AT2G43720, AT2G44070, AT2G44090, AT2G44130, AT2G44310, AT2G44430, AT2G44770, AT2G44940, AT2G45700, AT2G45710, AT2G46150, AT2G46200, AT2G46308, AT2G46780, AT2G47120, AT2G47480, AT2G47630, AT2G47820, AT2G47960, AT2G48000, AT3G01185, AT3G01310, AT3G01820, AT3G01830, AT3G01850,
AT3G01860, AT3G02330, AT3G02340, AT3G02360, AT3G02820, AT3G02840, AT3G02880, AT3G03280, AT3G03770, AT3G04040, AT3G04140, AT3G04270, AT3G04550, AT3G04590, AT3G04850, AT3G04860, AT3G04890, AT3G05070, AT3G05220, AT3G05230, AT3G05270, AT3G05500, AT3G05545, AT3G05700, AT3G05830,
AT3G06142, AT3G06480, AT3G06660, AT3G07110, AT3G07115, AT3G07210, AT3G07320, AT3G07450, AT3G07500, AT3G07540, AT3G07660, AT3G07760, AT3G07870, AT3G08600, AT3G08650, AT3G09440, AT3G09620, AT3G10526, AT3G10610, AT3G10760, AT3G10910, AT3G10912, AT3G11760, AT3G12150, AT3G12950,
AT3G13062, AT3G13180, AT3G13223, AT3G13224, AT3G13403, AT3G13404, AT3G13440, AT3G13480, AT3G13500, AT3G13686, AT3G14075, AT3G14100, AT3G14205, AT3G14855, AT3G15070, AT3G15300, AT3G15350, AT3G15380, AT3G15460, AT3G15605, AT3G15610, AT3G15890, AT3G17100, AT3G17120, AT3G17580,
AT3G17800, AT3G18640, AT3G18773, AT3G19020, AT3G19030, AT3G19560, AT3G20300, AT3G20720, AT3G21215, AT3G21540, AT3G21610, AT3G21690, AT3G21810, AT3G22070, AT3G22150, AT3G22415, AT3G22421, AT3G22440, AT3G23300, AT3G23470, AT3G23690, AT3G23740, AT3G24020, AT3G24100, AT3G24190,
AT3G24535, AT3G24610, AT3G25590, AT3G25640, AT3G25700, AT3G25870, AT3G26020, AT3G26470, AT3G26700, AT3G27330, AT3G28140, AT3G28900, AT3G29230, AT3G30460, AT3G43230, AT3G44330, AT3G45820, AT3G45830, AT3G46080, AT3G46450, AT3G47250, AT3G47400, AT3G47510, AT3G47543, AT3G47550,
AT3G47830, AT3G48030, AT3G48390, AT3G48460, AT3G49350, AT3G49810, AT3G49900, AT3G49930, AT3G50190, AT3G51057, AT3G51110, AT3G51120, AT3G51320, AT3G51325, AT3G51350, AT3G51370, AT3G51500, AT3G51632, AT3G51660, AT3G52240, AT3G52250, AT3G52360, AT3G52610, AT3G52900, AT3G53190,
AT3G53940, AT3G54120, AT3G54440, AT3G54790, AT3G55780, AT3G56320, AT3G56330, AT3G56600, AT3G56760, AT3G57000, AT3G57380, AT3G57460, AT3G57710, AT3G57940, AT3G57990, AT3G58760, AT3G59110, AT3G59150, AT3G59350, AT3G59910, AT3G59926, AT3G60320, AT3G60510, AT3G60520, AT3G60690,
AT3G61010, AT3G61100, AT3G61105, AT3G61170, AT3G61670, AT3G61690, AT3G61800, AT3G61810, AT3G62110, AT3G62200, AT3G62270, AT3G62380, AT3G62630, AT3G62790, AT3G63233, AT3G63450, AT4G00170, AT4G00305, AT4G00560, AT4G00940, AT4G01575, AT4G01700, AT4G02450, AT4G02920, AT4G03030,
AT4G04960, AT4G08360, AT4G08540, AT4G10940, AT4G11405, AT4G11440, AT4G11560, AT4G12050, AT4G12382, AT4G12710, AT4G13110, AT4G13530, AT4G13540, AT4G13990, AT4G14250, AT4G14320, AT4G14330, AT4G14450, AT4G14620, AT4G14622, AT4G14900, AT4G14990, AT4G15000, AT4G15160, AT4G15450,
AT4G15610, AT4G15630, AT4G15740, AT4G16380, AT4G16442, AT4G16447, AT4G16750, AT4G16765, AT4G17085, AT4G17453, AT4G17540, AT4G17565, AT4G17650, AT4G17720, AT4G17765, AT4G17800, AT4G18060, AT4G18070, AT4G18580, AT4G18590, AT4G18630, AT4G18930, AT4G19010, AT4G19180, AT4G19200,
AT4G19220, AT4G19360, AT4G19390, AT4G19410, AT4G19570, AT4G19670, AT4G19880, AT4G19970, AT4G21215, AT4G21740, AT4G21920, AT4G22000, AT4G22190, AT4G22233, AT4G22350, AT4G22360, AT4G22820, AT4G22980, AT4G23720, AT4G23730, AT4G24231, AT4G24290, AT4G24350, AT4G24480, AT4G24590,
AT4G24600, AT4G24750, AT4G24820, AT4G25290, AT4G25300, AT4G25315, AT4G25320, AT4G25635, AT4G25710, AT4G25719, AT4G25920, AT4G26020, AT4G26190, AT4G26400, AT4G26410, AT4G26470, AT4G26950, AT4G27360, AT4G27700, AT4G28150, AT4G28290, AT4G28480, AT4G28703, AT4G28706, AT4G28930,
AT4G29680, AT4G30662, AT4G31000, AT4G31240, AT4G31248, AT4G31290, AT4G31660, AT4G31880, AT4G31980, AT4G32020, AT4G32140, AT4G32160, AT4G32240, AT4G32330, AT4G32350, AT4G32600, AT4G32760, AT4G33040, AT4G33160, AT4G33740, AT4G33770, AT4G33780, AT4G33960, AT4G34588, AT4G34750,
AT4G34930, AT4G34950, AT4G35295, AT4G35500, AT4G35750, AT4G35905, AT4G36520, AT4G37030, AT4G37090, AT4G37110, AT4G37220, AT4G37380, AT4G37520, AT4G37608, AT4G37660, AT4G37810, AT4G37880, AT4G38780, AT4G38781, AT4G38790, AT4G39195, AT4G39270, AT4G39360, AT4G39780, AT4G39900,
AT5G01030, AT5G01225, AT5G01720, AT5G01800, AT5G01850, AT5G02021, AT5G02280, AT5G02420, AT5G02480, AT5G02570, AT5G02811, AT5G02830, AT5G02950, AT5G03250, AT5G03380, AT5G03750, AT5G03775, AT5G03980, AT5G03990, AT5G04090, AT5G04250, AT5G04460, AT5G04760, AT5G04920, AT5G05010,
AT5G05365, AT5G05510, AT5G05520, AT5G06350, AT5G06830, AT5G07360, AT5G07790, AT5G07860, AT5G08075, AT5G08110, AT5G08350, AT5G08540, AT5G09445, AT5G09460, AT5G09461, AT5G09462, AT5G09463, AT5G09880, AT5G10210, AT5G10290, AT5G10560, AT5G10740, AT5G10745, AT5G10946, AT5G10970,
AT5G11360, AT5G11480, AT5G11490, AT5G11570, AT5G11580, AT5G11900, AT5G12320, AT5G12350, AT5G12400, AT5G13030, AT5G13770, AT5G13917, AT5G13950, AT5G14120, AT5G14440, AT5G14450, AT5G15022, AT5G15815, AT5G15820, AT5G15853, AT5G16200, AT5G16520, AT5G16590, AT5G16680, AT5G16720,
AT5G17760, AT5G17850, AT5G18260, AT5G18490, AT5G18590, AT5G18610, AT5G18650, AT5G18750, AT5G19240, AT5G19250, AT5G19420, AT5G19430, AT5G19920, AT5G20060, AT5G20080, AT5G20100, AT5G20220, AT5G20610, AT5G20840, AT5G21940, AT5G21960, AT5G22090, AT5G22210, AT5G22550, AT5G22820,
AT5G22920, AT5G23250, AT5G23280, AT5G23520, AT5G23540, AT5G23610, AT5G23665, AT5G23850, AT5G24130, AT5G24206, AT5G24390, AT5G25040, AT5G25050, AT5G25280, AT5G26280, AT5G26330, AT5G26990, AT5G27220, AT5G27510, AT5G27715, AT5G27860, AT5G28400, AT5G28630, AT5G28750, AT5G30490,
AT5G35180, AT5G35200, AT5G35460, AT5G35960, AT5G36160, AT5G36230, AT5G37280, AT5G37290, AT5G37310, AT5G38010, AT5G38020, AT5G38212, AT5G38220, AT5G38310, AT5G38510, AT5G38620, AT5G39240, AT5G40000, AT5G40060, AT5G40250, AT5G40490, AT5G40720, AT5G40860, AT5G40945, AT5G41060,
AT5G41100, AT5G41330, AT5G41380, AT5G41560, AT5G41620, AT5G41940, AT5G42200, AT5G42232, AT5G42350, AT5G42360, AT5G42470, AT5G42860, AT5G42930, AT5G42940, AT5G42950, AT5G43030, AT5G43210, AT5G43260, AT5G43450, AT5G43830, AT5G44040, AT5G44090, AT5G44283, AT5G44286, AT5G44500,
AT5G44575, AT5G44910, AT5G45030, AT5G45190, AT5G45280, AT5G45320, AT5G45428, AT5G45430, AT5G45440, AT5G45470, AT5G45840, AT5G46510, AT5G46710, AT5G46780, AT5G46850, AT5G47330, AT5G47400, AT5G47690, AT5G47730, AT5G48200, AT5G48500, AT5G48800, AT5G48900, AT5G49015, AT5G49040,
AT5G49220, AT5G49370, AT5G49448, AT5G49470, AT5G49530, AT5G49665, AT5G49700, AT5G50000, AT5G50780, AT5G51180, AT5G51300, AT5G51340, AT5G51510, AT5G51560, AT5G51920, AT5G52070, AT5G52280, AT5G52430, AT5G52882, AT5G52901, AT5G53144, AT5G53220, AT5G53570, AT5G53750, AT5G53930,
AT5G53960, AT5G54030, AT5G54050, AT5G54148, AT5G54400, AT5G55550, AT5G55610, AT5G55660, AT5G55860, AT5G55970, AT5G56040, AT5G56260, AT5G56460, AT5G56880, AT5G57120, AT5G57150, AT5G57170, AT5G57210, AT5G57330, AT5G57910, AT5G58030, AT5G58375, AT5G58420, AT5G58640, AT5G59055,
AT5G59450, AT5G59760, AT5G59830, AT5G59970, AT5G60400, AT5G60570, AT5G60580, AT5G60710, AT5G61330, AT5G61450, AT5G61590, AT5G61610, AT5G61990, AT5G62130, AT5G62620, AT5G62780, AT5G62800, AT5G63020, AT5G63135, AT5G63180, AT5G63640, AT5G63940, AT5G64120, AT5G64220, AT5G64430,
AT5G64450, AT5G64550, AT5G64552, AT5G64710, AT5G65000, AT5G65005, AT5G65130, AT5G65180, AT5G65220, AT5G65290, AT5G65300, AT5G65480, AT5G65687, AT5G65860, AT5G65920, AT5G65990, AT5G66050, AT5G66440, AT5G66480, AT5G66580, AT5G66658, AT5G66820, AT5G66860, AT5G66950, AT5G67000,
AT5G67460, AT5G67488, AT5G67540, AT5G67550, AT5G67640, ATB BETA, ATBRXL2, ATCHX1, ATE1, ATERDJ2A, ATG18G, ATG8C, ATG8G, ATGP4, ATH1, ATHM2, AtIPCS3, ATK4, ATL3, ATMND1, ATMRK1, ATR2, AtS40-3, ATSMC2, AtVEX1,
B160, BAM4, BAP1, BAS1, BBX17, BBX8, BCA4, BCE2, BEE1, BEE2, BGLU40, bHLH115, BIM2, BKI1, BLI, BMY3, BOA, BOB1, BRCA2B, BRCC36A, BRG1, BRL3, BRM, BRXL4, BSK5,
BSK9, BSL2, bZIP1, bZIP44, bZIP52, bZIP6, BZIP60, CAM4, CAP1, CAT2, CAT6, CAX3, CAX4, CB5-C, CBL9, CBSX4, CCoAOMT1, CDC48, CDC6, CDF2, CDI, CDKB2;2, CDKD1;1, CENP-C, CER1,
CES101, CEST, CHC1, CHIL, CHR4, CID10, CID12, CID7, CIPK17, CIPK2, CIPK3, CKB2, ckl12, CKX7, CLC-C, CLE17, CLE18, CLE41, CLE42, CML38, CMT2, CNGC3, COBL10, COBL7, COL9,
COP8, CPK7, CRF10, CRF4, CRF5, CRF7, CRK3, CRY2, CSDP1, CSLA02, CSLC12, CSN5A, CuAO1, CVL1, CVP2, CXE12, CXE5, CYCB2;3, CYCT1;4, CYP51G1, CYP705A12, CYP705A32, CYP709B3, CYP710A3, CYP714A2,
CYP71B14, CYP71B29, CYP81D1, CYP98A3, D6PKL2, DAG2, DBP1, DEAR2, DEG2, DGK7, DIM1B, DME, DML2, dNK, DOGT1, DPA, DPA4, DREB19, DRL1, DRT102, DSEL, DTA2, DUF2, DXR, DYL1,
E2F3, EB1a, EB1B, ECA2, ECT5, EDA14, EDA32, EDA6, EDA7, EDD1, EDL2, EDR2, eEF-1Bb1, EER5, EIF2 BETA, eIFiso4G2, ELF4-L3, ELF7, ELIP2, EMB1080, emb1379, emb1644, EMB1873, emb2742, EMB3006,
EMB3105, EMB3143, EML1, EML3, ENH1, ENODL19, ENODL8, ENT1, ERD5, ERF104, ERF8, ESL1, ETO1, EXO70D1, EXPA1, EXPA15, EXPA20, EXPA9, EXPB1, FAS1, FBA6, FBP, FBS3, FC2, FDH,
FDM1, FER3, FER4, FEY, FH6, FHIT, FIP1[V], FLA17, FLC, FLD, FLOT1, FLS1, FLS2, FOLK, FP6, FPA, FQR1, FRS4, FRS8, FUR1, G-TMT, G18F, G6PD6, GAF1, GAMMA-TIP,
GASA5, GATA5, GATL10, GAUT14, GAUT3, GAUT7, GBF4, GBF6, GCN2, GDC1, GDI1, GDU4, GEM, GH9A1, GH9C2, GIP1, GLIP4, GLP6, GLP7, GLTP1, GNA1, GPAT3, GPK1, GPP1, GPT1,
GPX3, GPX6, GR, GR-RBP6, GRF1, GRF6, GRXC1, GSH2, GSL05, GSL11, GSL8, GSTF10, GSTU5, GT18, GT2, GTE2, GulLO2, GUN4, GUS2, GUT2, HAB1, HAC5, HAE, HAF01, HAT1,
HAT9, HB-2, HB-8, HDA05, HDG1, HEXO3, HIR1, HIT3, HKL1, HL, HMA1, HMGB1, HMGB6, HMGS, HON4, HR4, HRB1, HSFA6B, HSFB4, HSP70, Hsp70-15, Hsp70-2, HSP81-2, Hsp81.4, HSP91,
HVT1, HWS, HYH, IAA11, IAA13, IAA6, IBR5, IDD5, IDD7, IDH-III, ILP1, ING1, IPK2a, IPT1, IQD14, iqd2, ISU1, ITN1, J2, J3, JAL33, JAZ10, JAZ11, JAZ8, JMJD5,
KAN, KAN2, KCS2, KCS5, KICP-02, KIPK, KNAT1, KRP6, KT1, KUP6, KUP9, La1, LAC1, LBD4, LCB1, LCL1, LCR, LCR69, LGO, LHB1B2, LHCB4.3, LHW, LIL3:1, LLG3, LOG2,
LON4, LOS4, LOX4, LPP3, LPPepsilon1, LRX2, LSM1B, LSM3A, LSMT-L, LTI78, LUL4, LYM1, LYM3, MAF1, MAGO, MAKR5, MAKR6, maMYB, MAP3KA, MAP65-1, MAP70-4, MAPKKK16, MAPKKK21, MAPKKK5, MAPKKK7,
MBD1, MBD9, MBR2, MDH, MEE31, MEE44, MGP3, MGT10, MGT3, MIR159a, MIR168a, MIR397a, MIR408, MIR774a, MIR859, MIRO2, MKK5, MMT, MNS2, MOB1-like, MOD1, MORF9, MPK4, MRB1, mtLPD2,
MTPA1, MUB4, MYB12, MYB37, MYB3R-4, MYB49, MYB50, MYB6, MYB86, MYB88, NAC036, NAC053, NAC100, NAC2, NAC6, NADP-ME2, NAP1;3, NAPRT2, NAS4, NAT8, NCED3, NDL1, NDPK2, NET1C, NET1D,
NF-YA5, NF-YA6, NFD6, NGA3, NHX3, NIT1, NKS1, NLA, NOA1, NOV, NPGR2, NPR1, NPSN11, NPSN13, NRAMP1, NRP1, NRPA2, NRPB3, NRPB7, NRPD1A, NRPD7, NSH3, NTF2B, NTT, NUDT7,
NUP1, OBE2, OCT2, OPT3, OPT5, ORS1, OVA2, OXS3, p24delta5, P5CS1, PAP1, PAP17, PAP18, PAP2, PAP28, PAS1, PBA1, PBD1, PBL1, PBP1, PDAT, pde194, PDE345, PDF2.5, PDIL1-3,
PDIL2-2, PDLP6, PEPC1, PEPR1, PETC, PEX11C, PEX14, PEX6, PFA-DSP5, PFD6, PGR3, PHB4, PHO2, Phox4, PHS1, PHT4;2, PHT4;5, PHV, PID, PIN1, PIP1C, PIP3, PIP5K2, PIP5K6, PIS2,
PKL, PLAT3, PLE, PLL1, PLP8, PLP9, PnsB5, POLGAMMA2, POM1, PP2-A12, PP2A-4, PP2CA, PPAN, PPC2, PPD1, PPI2, PPOX, PRA1.A3, PRA1.B4, PRAF1, PREP1, PROT2, PRP4, PRR7, PRS2,
PRXCA, PSAD-1, PSAE-1, PSBP-2, PSBTN, PSY1, PUB17, PUB26, PUM9, PUP11, PUR7, PUT4, PUT5, QKY, RAB18, RAB1A, RAB1C, RAB7A, RABA1b, RABA1d, RABA2c, RABA4C, RABA5E, RAC10, RAC6,
RAD51C, RALF1, RALFL33, RAN1, RAP2.4, Rap2.6L, RAP2.9, RAPTOR2, RAV2, RAX2, RBL, RBL4, RBOHD, RBP-DR1, RBP47C, RCI2A, RDUF1, RECQSIM, RER1B, RFI2, RGF5, RGLG2, RGP2, RGS1, RHA2B,
RHF1A, RING, RING1A, RIP2, RKF3, RLK902, RLP33, RLP44, RLP57, RNR1, ROC2, ROC7, ROF1, ROS4, RP1, RPA70D, RPK1, RPK2, RPL27, RPN10, RPT1A, RPT4A, RPT5A, RPT6A, RR18,
RR3, RR5, RS27A, RTFL10, RTFL12, RTFL8, RUXF, SAE1A, SAMTL, SAP18, SAUR21, SCAB1, SCL3, SCL30, scpl50, SCRL22, SCY1, SD2-5, SDH8, SDRB, SEC6, SEC8, SEP2, SEU, SGA2,
SGS3, SIB1, SKIP, SKIP16, SKIP2, sks18, SLAH2, SLD2, SLP3, SMC5, SmD3, SMP2, SMZ, SNAP33, SNG1, SNL2, SNL5, SNOR105, SNRK2.9, SNZ, SOG1, SOM, SPK1, SPL11, SPP1,
SPPA, SPPL4, SPS1F, SPT1, SPX2, SPY, SRFR1, SRO2, SRO3, SS2, STT3A, SUC1, SUO, SUS2, SUT4, SVL3, SWAP70, SWC2, SYP122, SYP132, SYP23, SYP41, SYP43, TAC1, TAF2,
TAG1, TBL16, TBL27, TBL32, TBL35, TCP14, TCP24, TED4, TFIIIA, TFL2, TGA3, TH9, THO2, THY-1, TIM23-1, TLP9, TMM, TMT3, TOC33, TOC34, TOC64-III, TON1B, TOPP2, TOPP3, TPI,
TPPE, TPPH, TPR14, TPR3, TPS4, TRFL7, TRIP-1, TRM10, TRM15, TRM25, TRM26, TRM31, TRM8, TRN2, TT12, TT2, TT4, TTL3, TTL4, TUB3, TXR1, UBC18, UBC20, UBC30, UBC34,
UBC4, UBC6, UBP15, UBP25, UBP3, UBP9, UBQ10, UBQ3, UCC2, UCH1, UGP3, UGT72B3, UGT72E1, UGT73B2, UGT76E2, ULP1D, UMAMIT33, UNE12, UPF3, UPL4, UPL5, UREF, UXS5, VAG2, VAL3,
VAM3, VAR1, VEL1, VHA-A3, VIIIA, VLN2, VPS35C, VPS9B, VSR6, VTC5, VTE5, WAG2, WAKL6, WIN2, WIP1, WNK5, WOX12, WRKY18, WRKY2, WRKY31, WRKY36, WRKY39, WRKY4, WRKY40, WRKY47,
WRKY48, WRKY54, WRKY70, WSIP2, XBAT34, XPB2, XRI1, XTH8, Y14, YSL3, YSL8, ZAT6, ZFHD1, ZFN1, ZFP3, ZFP5, ZIGA4, ZR3
